Path2Models BMID000000141709: Nicotinate and nicotinamide metabolism
Organism: Brucella abortus (strain 2308)
20 reactions and 21 genes.
The model assigns no subsystems; reactions are grouped by the KEGG pathway of their KEGG reaction, so a group may be only a fragment of its pathway. Arrows are two-way because the pipeline did not curate directions.

reaction | equation | compartment | EC | gene rule | PMID
L-aspartate:oxygen oxidoreductase | H(+) + hydrogen peroxide + Iminoaspartate <-> dioxygen + L-aspartate(1-) | intracellular | 1.4.3.16 | MetaCyc_GJOQ_1952_MONOMER | -
glycerone phosphate:iminosuccinate alkyltransferase (cyclizing) | Iminoaspartate + glycerone phosphate <-> 2 H2O + quinolinate(2-) + phosphate | intracellular | 2.5.1.72 | - | -
Nicotinate-nucleotide:pyrophosphate phosphoribosyltransferase (carboxylating) | 2 H(+) + 5-phosphoribosyl diphosphate + quinolinate(2-) <-> diphosphate(3-) + CO(2) + nicotinate beta-D-ribonucleotide | intracellular | 2.4.2.19 | - | -
Deamino-NAD+ nucleotidohydrolase | H2O + deamido-NAD(2-) <-> 2 H(+) + AMP + nicotinate beta-D-ribonucleotide | intracellular | 3.6.1.22, 3.6.1.9 | BAB1_0033 | -
Nicotinate D-ribonucleotide phosphohydrolase | nicotinate beta-D-ribonucleotide + H2O <-> beta-D-ribosylnicotinate + phosphate | intracellular | 3.1.3.5 | BAB1_0905 | -
ATP:nicotinamide-nucleotide adenylyltransferase | H(+) + nicotinate beta-D-ribonucleotide + ATP <-> diphosphate(3-) + deamido-NAD(2-) | intracellular | 2.7.7.1, 2.7.7.18 | BAB1_1850 or MetaCyc_GJOQ_1894_MONOMER | -
deamido-NAD+:ammonia ligase (AMP-forming) | H(+) + diphosphate(3-) + AMP + NAD(+) <-> NH4(+) + ATP + deamido-NAD(2-) | intracellular | 6.3.1.5, 6.3.5.1 | BAB1_1033 or MetaCyc_GJOQ_1052_MONOMER | -
Deamido-NAD+:L-glutamine amido-ligase (AMP-forming) | H2O + ATP + deamido-NAD(2-) + L-glutamine zwitterion <-> H(+) + diphosphate(3-) + AMP + NAD(+) + L-glutamate | intracellular | 6.3.1.5, 6.3.5.1 | BAB1_1033 or MetaCyc_GJOQ_1052_MONOMER | -
NAD+ phosphohydrolase | H2O + NAD(+) <-> 2 H(+) + AMP + beta-nicotinamide D-ribonucleotide | intracellular | 3.6.1.22, 3.6.1.9, 6.5.1.2 | BAB1_0033 or MetaCyc_GJOQ_35_MONOMER | -
ATP:nicotinamide-nucleotide adenylyltransferase | H(+) + ATP + beta-nicotinamide D-ribonucleotide <-> diphosphate(3-) + NAD(+) | intracellular | 2.7.7.1, 2.7.7.18 | BAB1_1850 | -
ATP:NAD+ 2'-phosphotransferase | H(+) + NADP(+) + ADP <-> ATP + NAD(+) | intracellular | 2.7.1.23 | BAB1_0954 or BAB2_0261 or BAB2_0262 or BAB2_0263 or MetaCyc_GJOQ_970_MONOMER | -
NADPH:NAD+ oxidoreductase | NADPH + NAD(+) <-> NADH(2-) + NADP(+) | intracellular | 1.6.1.1, 1.6.1.2 | BAB2_0261 or BAB2_0262 or BAB2_0263 or BAB1_0954 or MetaCyc_GJOQ_2504_MONOMER or MetaCyc_GJOQ_2506_MONOMER | -
NADP+ 2'-phosphohydrolase | H2O + NADP(+) <-> NAD(+) + phosphate | intracellular | 3.1.3.- | - | -
NAD nucleosidase, mitochondrial | H2O + NAD(+) <-> H(+) + nicotinamide + ADP-D-ribose | intracellular | 3.2.2.5, 3.2.2.6, 3.5.1.- | - | -
Nicotinamide amidohydrolase | H2O + nicotinamide <-> NH4(+) + nicotinate | intracellular | 3.5.1.19 | BAB1_1484 or MetaCyc_GJOQ_2896_MONOMER | -
Nicotinate D-ribonucleotide:diphosphate phosphoribosyltransferase | H(+) + nicotinate + 5-phosphoribosyl diphosphate <-> diphosphate(3-) + nicotinate beta-D-ribonucleotide | intracellular | 2.4.2.11 | BAB1_0109 or MetaCyc_GJOQ_111_MONOMER | -
Nicotinamide-D-ribonucleotide amidohydrolase | H2O + beta-nicotinamide D-ribonucleotide <-> NH4(+) + nicotinate beta-D-ribonucleotide | intracellular | 3.5.1.42 | MetaCyc_GJOQ_1166_MONOMER | -
N-ribosylnicotinamide ribohydrolase | H(+) + nicotinamide + beta-D-ribose <-> beta-nicotinamide D-riboside + H2O | intracellular | 3.2.2.1, 3.2.2.3 | BAB2_0005 | -
Nicotinamide ribonucleotide phosphohydrolase | H2O + beta-nicotinamide D-ribonucleotide <-> beta-nicotinamide D-riboside + phosphate | intracellular | 3.1.3.5 | BAB1_0905 | -
Nicotinamide D-ribonucleotide phosphoribohydrolase | H2O + beta-nicotinamide D-ribonucleotide <-> H(+) + nicotinamide + D-ribose 5-phosphate | intracellular | 3.2.2.14 | - | -

Genes: BAB1_0033, BAB1_0905, BAB1_1850, MetaCyc_GJOQ_1894_MONOMER, BAB1_1033, MetaCyc_GJOQ_1052_MONOMER, BAB1_0109, MetaCyc_GJOQ_111_MONOMER, BAB1_1484, MetaCyc_GJOQ_2896_MONOMER, MetaCyc_GJOQ_35_MONOMER, BAB2_0005, BAB1_0954, BAB2_0261, BAB2_0262, BAB2_0263, MetaCyc_GJOQ_970_MONOMER, MetaCyc_GJOQ_2504_MONOMER, MetaCyc_GJOQ_2506_MONOMER, MetaCyc_GJOQ_1952_MONOMER, MetaCyc_GJOQ_1166_MONOMER